Adenosylcobalamin biosynthesis in Avrilella dinanensis

Class: Cofactor biosynthesis. Proteins placed by automatic annotation (unreviewed entries).

Sub-pathway: adenosylcobalamin from cob(II)yrinate a,c-diamide
Step 2 of 7: corrinoid adenosyltransferase (EC 2.5.1.17). Genes: CDL10_07425 (A0A2M9R688)
  2 cob(II)yrinate a,c diamide + reduced [electron-transfer flavoprotein] + 2 ATP = 2 adenosylcob(III)yrinate a,c-diamide + 2 triphosphate + oxidized [electron-transfer flavoprotein] + 3 H(+) [RHEA:11528]
  2 cob(II)alamin + reduced [electron-transfer flavoprotein] + 2 ATP = 2 adenosylcob(III)alamin + 2 triphosphate + oxidized [electron-transfer flavoprotein] + 3 H(+) [RHEA:28671]
